A KEGG organism pathway
Organism: Neorickettsia helminthoeca (Prokaryotes > Bacteria > Alphaproteobacteria > Neorickettsia)
Projected from a reference pathway through KEGG orthologs, so not all of it need apply to this organism.
Only part of this genome's gene assignments is listed here.

## Reaction sequence 1 (genes listed for only part of it)
(1) Acetyl-CoA + Oxaloacetate <=> Citrate. Citrate + CoA <=> Acetyl-CoA + H2O + Oxaloacetate (R00351, EC 2.3.3.1). Catalysed by citrate synthase: NHE_0691.
(2) Citrate <=> cis-Aconitate. Citrate <=> cis-Aconitate + H2O (R01325, EC 4.2.1.3). Catalysed by aconitate hydratase A / 2-methylisocitrate dehydratase: acnA (NHE_0577).
(3) cis-Aconitate <=> Isocitrate. Isocitrate <=> cis-Aconitate + H2O (R01900, EC 4.2.1.3). Catalysed by aconitate hydratase A / 2-methylisocitrate dehydratase: acnA.
(4) Isocitrate => Glyoxylate. Reaction R00479.
(5) Acetyl-CoA + Glyoxylate => (S)-Malate. Reaction R00472 or R00473 then R10612.
(6) (S)-Malate <=> Oxaloacetate. (S)-Malate + NAD+ <=> Oxaloacetate + NADH + H+ (R00342, EC 1.1.1.37). Catalysed by malate dehydrogenase: mdh (NHE_0911).

## Further reactions
- Propanoyl-CoA => (S)-Methylmalonyl-CoA. ATP + Propanoyl-CoA + HCO3- <=> ADP + Orthophosphate + (S)-Methylmalonyl-CoA (R01859, EC 6.4.1.3). Catalysed by propionyl-CoA carboxylase alpha subunit: NHE_0776; propionyl-CoA carboxylase beta subunit: pccB (NHE_0755).
- 2-Phosphoglycolate => Glycolate. 2-Phosphoglycolate + H2O <=> Glycolate + Orthophosphate (R01334, EC 3.1.3.18). Catalysed by phosphoglycolate phosphatase: NHE_0891.
- Glycine => L-Serine. 5,10-Methylenetetrahydrofolate + Glycine + H2O <=> Tetrahydrofolate + L-Serine (R00945, EC 2.1.2.1). Catalysed by glycine hydroxymethyltransferase: NHE_0200.
- L-Glutamate => L-Glutamine. ATP + L-Glutamate + Ammonia <=> ADP + Orthophosphate + L-Glutamine (R00253, EC 6.3.1.2). Catalysed by glutamine synthetase: glnA (NHE_0339), NHE_0660.

Name of this pathway: Glyoxylate and dicarboxylate metabolism - Neorickettsia helminthoeca
KEGG pathway nhm00630
Class: Metabolism > Carbohydrate metabolism
